cokagem C.okamuranus carotenoid curated: D-galactose degradation I (Leloir pathway)
Organism: Cladosiphon okamuranus
5 reactions and 13 genes.

1. galactose-1-epimerase (ALDOSE1EPIM-RXN)
   β-D-galactose <=> α-D-galactose  (cytosol)
   Genes: g8100.t1

2. galactokinase (GALACTOKIN-RXN)
   α-D-galactose + ATP <=> H+ + α-D-galactose 1-phosphate + ADP  (cytosol)
   Genes: (g11656.t1) or (g13235.t1) or (g8655.t1)

3. UDPglucose:alpha-D-galactose-1-phosphate uridylyltransferase (GALACTURIDYLYLTRANS-RXN)
   α-D-galactose 1-phosphate + UDP-α-D-glucose <=> α-D-glucopyranose 1-phosphate + UDP-α-D-galactose  (cytosol)
   Genes: g3411.t1

4. UDP-glucose 4-epimerase (UDPGLUCEPIM-RXN)
   UDP-α-D-glucose <=> UDP-α-D-galactose  (cytosol)
   Genes: (g17897.t1) or (g13235.t1) or (g11656.t1) or (g16261.t1) or (g15042.t1)

5. phosphoglucomutase (PHOSPHOGLUCMUT-RXN)
   α-D-glucopyranose 1-phosphate <=> D-glucopyranose 6-phosphate  (cytosol)
   Genes: (g7013.t1) or (g11463.t1) or (g14652.t1) or (g8413.t1) or (g17271.t1)